Thiamine diphosphate biosynthesis in Aureimonas ureilytica

Class: Cofactor biosynthesis. Proteins placed by automatic annotation (unreviewed entries).

Sub-pathway: thiamine phosphate from 4-amino-2-methyl-5-diphosphomethylpyrimidine and 4-methyl-5-(2-phosphoethyl)-thiazole
Step 1 of 1: thiamine phosphate synthase (EC 2.5.1.3). Genes: NS365_11810 (A0A175RQZ8)
  2-(2-carboxy-4-methylthiazol-5-yl)ethyl phosphate + 4-amino-2-methyl-5-(diphosphooxymethyl)pyrimidine + 2 H(+) = thiamine phosphate + CO2 + diphosphate [RHEA:47848]
  4-methyl-5-(2-phosphooxyethyl)-thiazole + 4-amino-2-methyl-5-(diphosphooxymethyl)pyrimidine + H(+) = thiamine phosphate + diphosphate [RHEA:22328]
  2-[(2R,5Z)-2-carboxy-4-methylthiazol-5(2H)-ylidene]ethyl phosphate + 4-amino-2-methyl-5-(diphosphooxymethyl)pyrimidine + 2 H(+) = thiamine phosphate + CO2 + diphosphate [RHEA:47844]

Not placed at a step:
Member: thiazole synthase (EC 2.8.1.10). Genes: thiG (NS365_11805, A0A175RPV1)
  [ThiS sulfur-carrier protein]-C-terminal-Gly-aminoethanethioate + 2-iminoacetate + 1-deoxy-D-xylulose 5-phosphate = [ThiS sulfur-carrier protein]-C-terminal Gly-Gly + 2-[(2R,5Z)-2-carboxy-4-methylthiazol-5(2H)-ylidene]ethyl phosphate + 2 H2O + H(+) [RHEA:26297]
Member: aminopyrimidine aminohydrolase (EC 3.5.99.2). Genes: NS365_01700 (A0A175RXV4), NS365_01695 (A0A175RZ06)
  4-amino-5-aminomethyl-2-methylpyrimidine + H2O = 4-amino-5-hydroxymethyl-2-methylpyrimidine + NH4(+) [RHEA:31799]
  thiamine + H2O = 5-(2-hydroxyethyl)-4-methylthiazole + 4-amino-5-hydroxymethyl-2-methylpyrimidine + H(+) [RHEA:17509]
Other members. Genes: NS365_01705 (A0A175RWI9)
